NADH dehydrogenase in Eubacterium callanderi KIST612

Genome GCF_000152245.2 (Clostridia); 4 of 15 orthologous groups present.

- NuoG, NADH dehydrogenase/NADH:ubiquinone oxidoreductase 75 kD subunit (chain G) (COG1034; EC 7.1.1.2): ELI_RS07725 (WP_013380063.1, 247 aa), ELI_RS14800 (WP_013381578.1, 1168 aa)
- NuoI, Formate hydrogenlyase subunit 6/NADH:ubiquinone oxidoreductase 23 kD subunit (chain I) (COG1143; EC 7.1.1.2): ELI_RS03710 (WP_013379182.1, 599 aa), ELI_RS06695 (WP_013379834.1, 1178 aa), ELI_RS10030 (WP_013380602.1, 56 aa), ELI_RS10210 (WP_013380643.1, 275 aa), ELI_RS11565 (WP_013380940.1, 347 aa), ELI_RS14830 (WP_013381584.1, 383 aa), ELI_RS15470 (WP_013381722.1, 74 aa), ELI_RS16335 (WP_013381906.1, 133 aa), ELI_RS21525 (WP_013382801.1, 56 aa)
- NuoF, NADH:ubiquinone oxidoreductase, NADH-binding 51 kD subunit (chain F) (COG1894; EC 7.1.1.2): ELI_RS03710 (WP_013379182.1, 599 aa), ELI_RS07720 (WP_013380062.1, 599 aa), ELI_RS14805 (WP_013381579.1, 586 aa)
- NuoE, NADH:ubiquinone oxidoreductase 24 kD subunit (chain E) (COG1905; EC 7.1.1.2): ELI_RS03695 (WP_013379179.1, 156 aa), ELI_RS05330 (WP_013379522.1, 83 aa), ELI_RS07715 (WP_013380061.1, 162 aa), ELI_RS14810 (WP_013381580.1, 172 aa)
Not found in this genome: NuoB (COG0377), NuoD (COG0649), NuoK (COG0713), NuoA (COG0838), NuoJ (COG0839), NuoC (COG0852), NuoH (COG1005), NuoN (COG1007), NuoM (COG1008), NuoL (COG1009), NDUFA12 (COG3761)
